Regulon: L484_005361 targets
Species: Morus notabilis
Database: PlantRegMap
Method: promoter motif matches that lie in conserved elements or pass the FunTFBS conservation filter

Targets with a functional binding site (FunTFBS) (20):
L484_026527, L484_025422, L484_005026, L484_005904, L484_007597, L484_014335, L484_012883, L484_010207, L484_027862, L484_013359, L484_026364, L484_023803, L484_025286, L484_018945, L484_020516, L484_009879, L484_001908, L484_024815, L484_003065, L484_005598

Targets with a motif in a conserved element (167):
hypothetical, L484_000711, L484_000867, L484_001347, L484_001456, L484_001555, L484_001671, L484_001997, L484_002124, L484_002327, L484_002380, L484_002594, L484_002609, L484_003138, L484_003458, L484_003504, L484_003523, L484_003725, L484_003831, L484_004771, L484_004775, L484_004776, L484_004780, L484_004781, L484_004891,
L484_004927, L484_005077, L484_005214, L484_005336, L484_005461, L484_005499, L484_005878, L484_006053, L484_006143, L484_006424, L484_006535, L484_006553, L484_006963, L484_007187, L484_007352, L484_007678, L484_007710, L484_008022, L484_008033, L484_008107, L484_008680, L484_009005, L484_009027, L484_009086, L484_009144,
L484_009408, L484_009418, L484_009660, L484_009900, L484_010435, L484_010513, L484_010704, L484_010853, L484_011066, L484_011068, L484_011469, L484_011529, L484_011658, L484_012281, L484_012282, L484_012403, L484_012657, L484_013228, L484_013259, L484_013387, L484_013631, L484_013632, L484_013654, L484_013917, L484_014104,
L484_014446, L484_014447, L484_014469, L484_014675, L484_014995, L484_015057, L484_015058, L484_015075, L484_015308, L484_015409, L484_015420, L484_015446, L484_015468, L484_015690, L484_015819, L484_015851, L484_015852, L484_015862, L484_015873, L484_015980, L484_016255, L484_016471, L484_016525, L484_016608, L484_016638,
L484_016734, L484_016745, L484_017402, L484_017541, L484_017591, L484_017613, L484_017662, L484_017816, L484_017885, L484_017995, L484_018089, L484_018311, L484_018454, L484_018548, L484_019114, L484_019179, L484_019232, L484_019273, L484_019462, L484_019937, L484_020287, L484_020320, L484_020708, L484_020930, L484_021040,
L484_021337, L484_021491, L484_021695, L484_021812, L484_021814, L484_021958, L484_022226, L484_022436, L484_022446, L484_022514, L484_023214, L484_023264, L484_023371, L484_023447, L484_023479, L484_023506, L484_023538, L484_023808, L484_024312, L484_024507, L484_024540, L484_024779, L484_024782, L484_024878, L484_024951,
L484_024973, L484_025010, L484_025243, L484_025368, L484_025605, L484_025857, L484_026054, L484_026058, L484_026285, L484_026308, L484_026665, L484_026687, L484_027217, L484_027324, L484_027573, L484_027844, L484_027871
